Pathway: Purine metabolism - Malassezia globosa
KEGG pathway mgl00230
Organism: Malassezia globosa (Eukaryotes > Fungi > Basidiomycetes > Malasseziomycetes)
The steps and any description are KEGG's general ones. This genome's genes are matched to them by orthology.
Class: Metabolism > Nucleotide metabolism

De novo purine biosynthesis, PRPP + glutamine => IMP (module M00048, complete in this genome)
Step 1: 5-Phospho-alpha-D-ribose 1-diphosphate + L-Glutamine => 5-Phosphoribosylamine. 5-Phosphoribosylamine + Diphosphate + L-Glutamate <=> L-Glutamine + 5-Phospho-alpha-D-ribose 1-diphosphate + H2O (R01072, EC 2.4.2.14). Catalysed by amidophosphoribosyltransferase: MGL_2462.
Step 2: 5-Phosphoribosylamine => 5'-Phosphoribosylglycinamide. ATP + 5-Phosphoribosylamine + Glycine <=> ADP + Orthophosphate + 5'-Phosphoribosylglycinamide (R04144, EC 6.3.4.13). Catalysed by phosphoribosylamine--glycine ligase / phosphoribosylformylglycinamidine cyclo-ligase: MGL_4240.
Step 3: 5'-Phosphoribosylglycinamide => 5'-Phosphoribosyl-N-formylglycinamide. 10-Formyltetrahydrofolate + 5'-Phosphoribosylglycinamide <=> Tetrahydrofolate + 5'-Phosphoribosyl-N-formylglycinamide (R04325, EC 2.1.2.2). Catalysed by phosphoribosylglycinamide formyltransferase: MGL_1152.
Step 4: 5'-Phosphoribosyl-N-formylglycinamide => 2-(Formamido)-N1-(5'-phosphoribosyl)acetamidine. ATP + 5'-Phosphoribosyl-N-formylglycinamide + L-Glutamine + H2O <=> ADP + Orthophosphate + 2-(Formamido)-N1-(5'-phosphoribosyl)acetamidine + L-Glutamate (R04463, EC 6.3.5.3). Catalysed by phosphoribosylformylglycinamidine synthase: MGL_1662.
Step 5: 2-(Formamido)-N1-(5'-phosphoribosyl)acetamidine => Aminoimidazole ribotide. ATP + 2-(Formamido)-N1-(5'-phosphoribosyl)acetamidine <=> ADP + Orthophosphate + Aminoimidazole ribotide (R04208, EC 6.3.3.1). Catalysed by phosphoribosylamine--glycine ligase / phosphoribosylformylglycinamidine cyclo-ligase: MGL_4240.
Step 6: Aminoimidazole ribotide => 5-Carboxyamino-1-(5-phospho-D-ribosyl)imidazole. Reaction R07404. No gene is listed for this step.
Step 7: 5-Carboxyamino-1-(5-phospho-D-ribosyl)imidazole <=> 1-(5-Phospho-D-ribosyl)-5-amino-4-imidazolecarboxylate. Reaction R07405. No gene is listed for this step.
- Alternative to steps 6-7: Aminoimidazole ribotide <=> 1-(5-Phospho-D-ribosyl)-5-amino-4-imidazolecarboxylate. 1-(5-Phospho-D-ribosyl)-5-amino-4-imidazolecarboxylate <=> Aminoimidazole ribotide + CO2 (R04209, EC 4.1.1.21). Catalysed by phosphoribosylaminoimidazole carboxylase: MGL_2675.
Step 8: 1-(5-Phospho-D-ribosyl)-5-amino-4-imidazolecarboxylate <=> 1-(5'-Phosphoribosyl)-5-amino-4-(N-succinocarboxamide)-imidazole. ATP + 1-(5-Phospho-D-ribosyl)-5-amino-4-imidazolecarboxylate + L-Aspartate <=> ADP + Orthophosphate + 1-(5'-Phosphoribosyl)-5-amino-4-(N-succinocarboxamide)-imidazole (R04591, EC 6.3.2.6). Catalysed by phosphoribosylaminoimidazole-succinocarboxamide synthase: MGL_1965.
Step 9: 1-(5'-Phosphoribosyl)-5-amino-4-(N-succinocarboxamide)-imidazole <=> 1-(5'-Phosphoribosyl)-5-amino-4-imidazolecarboxamide. 1-(5'-Phosphoribosyl)-5-amino-4-(N-succinocarboxamide)-imidazole <=> Fumarate + 1-(5'-Phosphoribosyl)-5-amino-4-imidazolecarboxamide (R04559, EC 4.3.2.2). Catalysed by adenylosuccinate lyase: MGL_2366.
Step 10: 1-(5'-Phosphoribosyl)-5-amino-4-imidazolecarboxamide => 1-(5'-Phosphoribosyl)-5-formamido-4-imidazolecarboxamide. 10-Formyltetrahydrofolate + 1-(5'-Phosphoribosyl)-5-amino-4-imidazolecarboxamide <=> Tetrahydrofolate + 1-(5'-Phosphoribosyl)-5-formamido-4-imidazolecarboxamide (R04560, EC 2.1.2.3). Catalysed by phosphoribosylaminoimidazolecarboxamide formyltransferase / IMP cyclohydrolase: MGL_0649.
Step 11: 1-(5'-Phosphoribosyl)-5-formamido-4-imidazolecarboxamide <=> IMP. IMP + H2O <=> 1-(5'-Phosphoribosyl)-5-formamido-4-imidazolecarboxamide (R01127, EC 3.5.4.10). Catalysed by phosphoribosylaminoimidazolecarboxamide formyltransferase / IMP cyclohydrolase: MGL_0649.

Adenine ribonucleotide biosynthesis, IMP => ADP,ATP (module M00049, complete in this genome)
Step 1: IMP => N6-(1,2-Dicarboxyethyl)-AMP. GTP + IMP + L-Aspartate <=> GDP + Orthophosphate + N6-(1,2-Dicarboxyethyl)-AMP (R01135, EC 6.3.4.4). Catalysed by adenylosuccinate synthase: MGL_2020.
Step 2: N6-(1,2-Dicarboxyethyl)-AMP => AMP. N6-(1,2-Dicarboxyethyl)-AMP <=> Fumarate + AMP (R01083, EC 4.3.2.2). Catalysed by adenylosuccinate lyase: MGL_2366.
Step 3: AMP <=> ADP. ATP + AMP <=> 2 ADP (R00127, EC 2.7.4.3). Catalysed by adenylate kinase: MGL_0573; adenylate kinase: MGL_0849. Alternatively: Nucleoside triphosphate + AMP <=> NDP + ADP (R00333, EC 2.7.4.10). Catalysed by nucleoside-triphosphate--adenylate kinase: MGL_0541.
Step 4: ADP <=> ATP. ATP + NDP <=> ADP + Nucleoside triphosphate (R00331, EC 2.7.4.6). Catalysed by nucleoside-diphosphate kinase: MGL_0082, MGL_0723.

Guanine ribonucleotide biosynthesis, IMP => GDP,GTP (module M00050, complete in this genome)
Step 1: IMP => Xanthosine 5'-phosphate. IMP + NAD+ + H2O <=> Xanthosine 5'-phosphate + NADH + H+ (R01130, EC 1.1.1.205). Catalysed by IMP dehydrogenase: MGL_2318.
Step 2: Xanthosine 5'-phosphate => GMP. ATP + Xanthosine 5'-phosphate + Ammonia <=> AMP + Diphosphate + GMP (R01230, EC 6.3.5.2). Catalysed by GMP synthase (glutamine-hydrolysing): MGL_0524. Alternatively: ATP + Xanthosine 5'-phosphate + L-Glutamine + H2O <=> AMP + Diphosphate + GMP + L-Glutamate (R01231, EC 6.3.5.2). Catalysed by GMP synthase (glutamine-hydrolysing): MGL_0524.
Step 3: GMP <=> GDP. ATP + GMP <=> ADP + GDP (R00332, EC 2.7.4.8). Catalysed by guanylate kinase: MGL_2854.
Step 4: GDP <=> GTP. ATP + GDP <=> ADP + GTP (R00330, EC 2.7.4.6). Catalysed by nucleoside-diphosphate kinase: MGL_0082, MGL_0723.

Deoxyribonucleotide biosynthesis, ADP/GDP/CDP/UDP => dATP/dGTP/dCTP/dUTP (module M00053, complete in this genome)
Step 1: ADP => dADP. dADP + Thioredoxin disulfide + H2O <=> Thioredoxin + ADP (R02017, EC 1.17.4.1). Catalysed by ribonucleoside-diphosphate reductase subunit M1: MGL_1749; ribonucleoside-diphosphate reductase subunit M2: MGL_1758.
Step 2: dADP <=> dATP. ATP + dADP <=> ADP + dATP (R01137, EC 2.7.4.6). Catalysed by nucleoside-diphosphate kinase: MGL_0082, MGL_0723.
Step 3: New starting compound: GDP => dGDP. dGDP + Thioredoxin disulfide + H2O <=> GDP + Thioredoxin (R02019, EC 1.17.4.1). Catalysed by ribonucleoside-diphosphate reductase subunit M1: MGL_1749; ribonucleoside-diphosphate reductase subunit M2: MGL_1758.
Step 4: dGDP <=> dGTP. ATP + dGDP <=> ADP + dGTP (R01857, EC 2.7.4.6). Catalysed by nucleoside-diphosphate kinase: MGL_0082, MGL_0723.
Step 5: New starting compound: CDP => dCDP. dCDP + Thioredoxin disulfide + H2O <=> Thioredoxin + CDP (R02024, EC 1.17.4.1). Catalysed by ribonucleoside-diphosphate reductase subunit M1: MGL_1749; ribonucleoside-diphosphate reductase subunit M2: MGL_1758.
Step 6: dCDP => dCTP. ATP + dCDP <=> ADP + dCTP (R02326, EC 2.7.4.6). Catalysed by nucleoside-diphosphate kinase: MGL_0082, MGL_0723.
Step 7: New starting compound: UDP => dUDP. dUDP + Thioredoxin disulfide + H2O <=> Thioredoxin + UDP (R02018, EC 1.17.4.1). Catalysed by ribonucleoside-diphosphate reductase subunit M1: MGL_1749; ribonucleoside-diphosphate reductase subunit M2: MGL_1758.
Step 8: dUDP => dUTP. ATP + dUDP <=> ADP + dUTP (R02331, EC 2.7.4.6). Catalysed by nucleoside-diphosphate kinase: MGL_0082, MGL_0723.

Further reactions
- AMP => IMP. AMP + H2O <=> IMP + Ammonia (R00181, EC 3.5.4.6). Catalysed by AMP deaminase: MGL_4178.
- IMP => Inosine. IMP + H2O <=> Inosine + Orthophosphate (R01126, EC 3.1.3.5). Catalysed by 5'-nucleotidase: MGL_0509.
- AMP => Adenosine. AMP + H2O <=> Adenosine + Orthophosphate (R00183, EC 3.1.3.5). Catalysed by 5'-nucleotidase: MGL_0509.
- GMP => Guanosine. GMP + H2O <=> Guanosine + Orthophosphate (R01227, EC 3.1.3.5). Catalysed by 5'-nucleotidase: MGL_0509.
- D-Ribose 5-phosphate => 5-Phospho-alpha-D-ribose 1-diphosphate. ATP + D-Ribose 5-phosphate <=> AMP + 5-Phospho-alpha-D-ribose 1-diphosphate (R01049, EC 2.7.6.1). Catalysed by ribose-phosphate pyrophosphokinase: MGL_1386, MGL_2951.
- 1-(5'-Phosphoribosyl)-5-amino-4-imidazolecarboxamide <=> 5-Amino-4-imidazolecarboxyamide. 1-(5'-Phosphoribosyl)-5-amino-4-imidazolecarboxamide + Diphosphate <=> 5-Amino-4-imidazolecarboxyamide + 5-Phospho-alpha-D-ribose 1-diphosphate (R04378, EC 2.4.2.7). Catalysed by adenine phosphoribosyltransferase: MGL_0826.
- dAMP <=> dADP. ATP + dAMP <=> ADP + dADP (R01547, EC 2.7.4.3). Catalysed by adenylate kinase: MGL_0573; adenylate kinase: MGL_0849.
- dAMP <=> Deoxyadenosine. dAMP + H2O <=> Deoxyadenosine + Orthophosphate (R02088, EC 3.1.3.5). Catalysed by 5'-nucleotidase: MGL_0509.
- AMP <=> Adenine. AMP + Diphosphate <=> Adenine + 5-Phospho-alpha-D-ribose 1-diphosphate (R00190, EC 2.4.2.7). Catalysed by adenine phosphoribosyltransferase: MGL_0826.
- Adenosine <=> AMP. ATP + Adenosine <=> ADP + AMP (R00185, EC 2.7.1.20). Catalysed by adenosine kinase: MGL_0728.
- Xanthosine 5'-phosphate => Xanthosine. Xanthosine 5'-phosphate + H2O <=> Xanthosine + Orthophosphate (R02719, EC 3.1.3.5). Catalysed by 5'-nucleotidase: MGL_0509.
- Urea => HCO3- + Ammonia. Urea + 2 H2O <=> HCO3- + 2 Ammonia (R13420, EC 3.5.1.5). Catalysed by urease: MGL_3929.
- ADP => AMP. ADP + H2O <=> AMP + Orthophosphate (R00122, EC 3.6.1.5). Catalysed by Golgi apyrase: MGL_2670.
- ADP => P1,P4-Bis(5'-adenosyl)tetraphosphate. ADP + ATP <=> Orthophosphate + P1,P4-Bis(5'-adenosyl)tetraphosphate (R00126, EC 2.7.7.53). Catalysed by sulfate adenylyltransferase (ADP) / ATP adenylyltransferase: MGL_2181.
- ATP => ADP. ATP + H2O <=> ADP + Orthophosphate (R00086, EC 3.6.1.5). Catalysed by Golgi apyrase: MGL_2670.
- ATP => 3',5'-Cyclic AMP. ATP <=> 3',5'-Cyclic AMP + Diphosphate (R00089, EC 4.6.1.1). Catalysed by adenylate cyclase: MGL_1617.
- 3',5'-Cyclic AMP => AMP. 3',5'-Cyclic AMP + H2O <=> AMP (R00191, EC 3.1.4.17). Catalysed by 3',5'-cyclic-nucleotide phosphodiesterase: MGL_2016.
- GDP => GMP. GDP + H2O <=> GMP + Orthophosphate (R00328, EC 3.6.1.5). Catalysed by Golgi apyrase: MGL_2670.
- dGTP => dGMP. dGTP + H2O <=> dGMP + Diphosphate (R01855, EC 3.6.1.-). Catalysed by XTP/dITP diphosphohydrolase: MGL_3397.
- dGMP <=> Deoxyguanosine. dGMP + H2O <=> Deoxyguanosine + Orthophosphate (R01968, EC 3.1.3.5). Catalysed by 5'-nucleotidase: MGL_0509.
- dGMP <=> dGDP. ATP + dGMP <=> ADP + dGDP (R02090, EC 2.7.4.8). Catalysed by guanylate kinase: MGL_2854.
- N6-Succino-2-amino-2'-deoxyadenylate => dZMP. N6-Succino-2-amino-2'-deoxyadenylate <=> dZMP + Fumarate (R12851, EC 4.3.2.2). Catalysed by adenylosuccinate lyase: MGL_2366.
- dZMP => dZDP. dZMP + ATP <=> dZDP + ADP (R12852, EC 2.7.4.8). Catalysed by guanylate kinase: MGL_2854.
- dZDP => dZTP. dZDP + ATP <=> dZTP + ADP (R12853, EC 2.7.4.6). Catalysed by nucleoside-diphosphate kinase: MGL_0082, MGL_0723.
- GTP => GDP. GTP + H2O <=> GDP + Orthophosphate (R00335, EC 3.6.1.5). Catalysed by Golgi apyrase: MGL_2670.
- Guanosine 3'-diphosphate 5'-triphosphate <=> Guanosine 3',5'-bis(diphosphate). Guanosine 3'-diphosphate 5'-triphosphate + H2O <=> Guanosine 3',5'-bis(diphosphate) + Orthophosphate (R03409, EC 3.6.1.11). Catalysed by exopolyphosphatase: MGL_2426, MGL_3934.
- GTP => 3',5'-Cyclic GMP. GTP <=> 3',5'-Cyclic GMP + Diphosphate (R00434, EC 4.6.1.1). Catalysed by adenylate cyclase: MGL_1617.
- 3',5'-Cyclic GMP => GMP. 3',5'-Cyclic GMP + H2O <=> GMP (R01234, EC 3.1.4.17). Catalysed by 3',5'-cyclic-nucleotide phosphodiesterase: MGL_2016.
- ITP => IDP. ITP + H2O <=> IDP + Orthophosphate (R00719, EC 3.6.1.5). Catalysed by Golgi apyrase: MGL_2670.
- IDP <=> ITP. ATP + IDP <=> ADP + ITP (R00722, EC 2.7.4.6). Catalysed by nucleoside-diphosphate kinase: MGL_0082, MGL_0723.
- ITP => IMP. ITP + H2O <=> IMP + Diphosphate (R00720, EC 3.6.1.66). Catalysed by XTP/dITP diphosphohydrolase: MGL_3397.
- IDP => IMP. IDP + H2O <=> IMP + Orthophosphate (R00961, EC 3.6.1.5). Catalysed by Golgi apyrase: MGL_2670.
- ADP-ribose => D-Ribose 5-phosphate. ADP-ribose + H2O <=> AMP + D-Ribose 5-phosphate (R01054, EC 3.6.1.13, 3.6.1.-). Catalysed by ADP-ribose diphosphatase: MGL_2416.
- alpha-D-Ribose 1-phosphate <=> D-Ribose 5-phosphate (R01057, EC 5.4.2.2). Catalysed by phosphoglucomutase: MGL_1163.
- XTP => Xanthosine 5'-phosphate. XTP + H2O <=> Xanthosine 5'-phosphate + Diphosphate (R02720, EC 3.6.1.66). Catalysed by XTP/dITP diphosphohydrolase: MGL_3397.
- dIDP <=> dITP. ATP + dIDP <=> ADP + dITP (R03530, EC 2.7.4.6). Catalysed by nucleoside-diphosphate kinase: MGL_0082, MGL_0723.
- dITP => 2'-Deoxyinosine 5'-phosphate. dITP + H2O <=> 2'-Deoxyinosine 5'-phosphate + Diphosphate (R03531, EC 3.6.1.66). Catalysed by XTP/dITP diphosphohydrolase: MGL_3397.
- Sulfate => Adenylyl sulfate. ATP + Sulfate <=> Diphosphate + Adenylyl sulfate (R00529, EC 2.7.7.4). Catalysed by sulfate adenylyltransferase: MGL_1619.
- Adenylyl sulfate => 3'-Phosphoadenylyl sulfate. ATP + Adenylyl sulfate <=> ADP + 3'-Phosphoadenylyl sulfate (R00509, EC 2.7.1.25). Catalysed by adenylylsulfate kinase: MGL_0190.
- Adenylyl sulfate => P1,P4-Bis(5'-adenosyl)tetraphosphate. Adenylyl sulfate + ATP <=> Sulfate + P1,P4-Bis(5'-adenosyl)tetraphosphate (R01618, EC 2.7.7.53). Catalysed by sulfate adenylyltransferase (ADP) / ATP adenylyltransferase: MGL_2181.

Compounds on the reference map, across all species
ATP; ADP; CO2; Ammonia; AMP; GDP; Glycine; DNA; GTP; RNA; Glyoxylate; 3'-Phosphoadenylyl sulfate; Adenosine 3',5'-bisphosphate; Sulfate; L-Glutamine; ITP; Urea; IDP; D-Ribose 5-phosphate; 5-Phospho-alpha-D-ribose 1-diphosphate; IMP; dATP; GMP; Adenine; Carbamoyl phosphate; dADP; Oxalate; Adenosine; Adenylyl sulfate; Guanine; Hypoxanthine; dGTP; HCO3-; Inosine; ADP-ribose; Deoxyguanosine; dAMP; dGDP; dGMP; Urate; Xanthine; Guanosine; Allantoate; Deoxyadenosine; 3',5'-Cyclic AMP; (S)-Ureidoglycolate; alpha-D-Ribose 1-phosphate; Xanthosine 5'-phosphate; XTP; Oxalureate; 3',5'-Cyclic GMP; Guanosine 3',5'-bis(diphosphate); P1,P4-Bis(5'-adenosyl)tetraphosphate; P1,P4-Bis(5'-guanosyl) tetraphosphate; dIDP; dITP; 3'-AMP; Oxamate; Xanthosine; (S)-Ureidoglycine; (R)(-)-Allantoin; (S)-Allantoin; 2',3'-Cyclic AMP; N-Formiminoglycine; 5-Phosphoribosylamine; Aminoimidazole ribotide; Adenosine tetraphosphate; Inosine 5'-tetraphosphate; N6-(1,2-Dicarboxyethyl)-AMP; 5'-Phosphoribosylglycinamide; 5-Amino-4-imidazolecarboxyamide; 5'-Phosphoribosyl-N-formylglycinamide; P1,P4-Bis(5'-xanthosyl) tetraphosphate; Guanosine 3'-diphosphate 5'-triphosphate; 2-(Formamido)-N1-(5'-phosphoribosyl)acetamidine; 1-(5'-Phosphoribosyl)-5-amino-4-imidazolecarboxamide; 1-(5'-Phosphoribosyl)-5-formamido-4-imidazolecarboxamide; 1-(5-Phospho-D-ribosyl)-5-amino-4-imidazolecarboxylate; 1-(5'-Phosphoribosyl)-5-amino-4-(N-succinocarboxamide)-imidazole; 5-Aminoimidazole; Deoxyinosine; Urate-3-ribonucleoside; 5-Ureido-4-imidazole carboxylate; 5-Amino-4-imidazole carboxylate; Acetyl adenylate; Guanosine 3'-phosphate; 2',3'-Cyclic GMP; Imidazolone; 2'-Deoxyinosine 5'-phosphate; P1,P3-Bis(5'-adenosyl) triphosphate; 5'-Benzoylphosphoadenosine; 5'-Butyrylphosphoinosine; 5-Hydroxyisourate; 5-Hydroxy-2-oxo-4-ureido-2,5-dihydro-1H-imidazole-5-carboxylate; 5-Carboxyamino-1-(5-phospho-D-ribosyl)imidazole; N6-Succino-2-amino-2'-deoxyadenylate; dZMP; dZDP; dZTP; 8-Hydroxyadenine; 2,8-Dihydroxyadenine

Modules complete in this genome
- De novo purine biosynthesis, PRPP + glutamine => IMP (M00048)
- Adenine ribonucleotide biosynthesis, IMP => ADP,ATP (M00049)
- Guanine ribonucleotide biosynthesis, IMP => GDP,GTP (M00050)
- Deoxyribonucleotide biosynthesis, ADP/GDP/CDP/UDP => dATP/dGTP/dCTP/dUTP (M00053)
- PRPP biosynthesis, ribose-5P => PRPP (M00005)

Related pathways
- Pentose phosphate pathway; Arginine biosynthesis; Alanine, aspartate and glutamate metabolism; Glycine, serine and threonine metabolism; Histidine metabolism; Glyoxylate and dicarboxylate metabolism; Thiamine metabolism; Riboflavin metabolism; Folate biosynthesis
